MapMan bin: Cell cycle organisation > cell cycle control > regulation > MuvB/DREAM regulatory complexes > E2F-DP dimer > component DPa/b
Species: Davidia involucrata
Database: MapMan bin assignment (PLAZA 5.0)
Identifier: 13.1.2.1.4.2
Parent bin: Cell cycle organisation > cell cycle control > regulation > MuvB/DREAM regulatory complexes > E2F-DP dimer

Genes assigned to this bin (3):
- Dinv03343
- Dinv29099
- Dinv29101
